# LOC103338088 targets

Organism: Prunus mume
Source: PlantRegMap
Method: promoter motif matches that lie in conserved elements or pass the FunTFBS conservation filter

Targets with a functional binding site (FunTFBS) (8):
LOC103324907, LOC103325721, LOC103330312, LOC103334890, LOC103339190, LOC103339252, LOC103343109, LOC107880086

Targets with a motif in a conserved element (62):
LOC103329968, LOC103342153, LOC107880336, LOC103335487, LOC103328798, LOC107880103, LOC103322700, LOC103322946, LOC103326449, LOC103334502, LOC103339989, LOC103331598, LOC103322486, LOC103334152, LOC103330297, LOC103330087, LOC103330181, LOC103331701, LOC103319523, TRNAF-GAA, LOC103323222, LOC103334606, LOC103340584, LOC103332245, LOC103338663,
LOC103319423, LOC103323322, LOC103323191, LOC103340243, LOC103339932, LOC103332625, LOC103338123, LOC103337468, LOC103324719, LOC103328249, TRNAQ-CUG, KNAT6, LOC103330221, LOC103339616, LOC103344598, LOC103332230, LOC103336872, LOC103332281, LOC103330066, LOC103334790, LOC103330296, LOC107881816, LOC103340572, LOC103338636, LOC103323605,
LOC103340532, LOC103329580, LOC103338748, LOC103334225, LOC103342012, LOC103332544, LOC103322169, LOC103324053, TRNAA-AGC, LOC103318564, LOC103341461, LOC103335839

Product: squamosa promoter-binding-like protein 13A
